Path2Models BMID000000140942: Isoquinoline alkaloid biosynthesis
Organism: Ostreococcus tauri
2 reactions and 3 genes.
The model assigns no subsystems; reactions are grouped by the KEGG pathway of their KEGG reaction, so a group may be only a fragment of its pathway. Arrows are two-way because the pipeline did not curate directions.

1. L-tyrosine:2-oxoglutarate aminotransferase, EC 2.6.1.1, 2.6.1.5, 2.6.1.57, 2.6.1.9
   2-oxoglutarate + L-tyrosine zwitterion <-> 3-(4-hydroxyphenyl)pyruvate + L-glutamate  (intracellular)
   Genes: OT_ostta01g04490 or OT_ostta05g01300 or OT_ostta16g00710

2. L-Tyrosine:oxygen oxidoreductase (deaminating), EC 1.4.3.2
   H(+) + H2O + dioxygen + L-tyrosine zwitterion <-> H(+) + NH4(+) + 3-(4-hydroxyphenyl)pyruvate + hydrogen peroxide  (intracellular)
   Genes: OT_ostta01g04490 or OT_ostta05g01300